Organism: Actinomadura decatromicini. Proteins placed by automatic annotation (unreviewed entries).

Sub-pathway: 5-aminolevulinate from L-glutamyl-tRNA(Glu)
Step 2 of 2: glutamate-1-semialdehyde 2,1-aminomutase (EC 5.4.3.8). Genes: hemL (FXF68_24955, A0A5D3FG39)
  (S)-4-amino-5-oxopentanoate = 5-aminolevulinate [RHEA:14265]

Sub-pathway: coproporphyrinogen-III from 5-aminolevulinate
Step 1 of 4: porphobilinogen synthase (EC 4.2.1.24). Genes: hemB (FXF68_24940, A0A5D3FGR2)
  2 5-aminolevulinate = porphobilinogen + 2 H2O + H(+) [RHEA:24064]
Step 4 of 4: uroporphyrinogen decarboxylase (EC 4.1.1.37). Genes: hemE (FXF68_27555, A0A5D3FDK2)
  uroporphyrinogen III + 4 H(+) = coproporphyrinogen III + 4 CO2 [RHEA:19865]

Pathway: protoporphyrin-IX biosynthesis (porphyrin-containing compound metabolism) in Actinomadura decatromicini.
